Organism: Spinacia oleracea
Source: PlantRegMap (part 2 of 3)
Method: promoter scan with the factor's binding motif, no further support

Genes with the motif in their promoter, continued:
Sp_074630_ygho, Sp_074660_oxcd, Sp_074680_doaf, Sp_074820_wfsx, Sp_074920_oegt, Sp_074930_fgiw, Sp_075040_ezac, Sp_075050_rnth, Sp_075060_toda, Sp_075141z2619, Sp_075160_fxkd, Sp_075180_rzyq, Sp_075240_tnxn, Sp_075290_drwx, Sp_075340_remn, Sp_075360_rgfm, Sp_075380_qior, Sp_075420_pots, Sp_075460_tkdn, Sp_075531z2654, Sp_075531z2656, Sp_075541z2658, Sp_075600_kxpq, Sp_075620_pcsq, Sp_075720_wnni,
Sp_075730_usxi, Sp_075750_ykge, Sp_075860_ghyf, Sp_075920_kwte, Sp_076000_peqx, Sp_076080_nmxq, Sp_076101z2672, Sp_076110_nmoy, Sp_076140_szqw, Sp_076170_rxxi, Sp_076230_xpcr, Sp_076330_qksa, Sp_076470_aums, Sp_076490_fwwr, Sp_076510_ytkf, Sp_076530_dxwz, Sp_076560_mxct, Sp_076710_aymk, Sp_076720_mtua, Sp_076730_diwc, Sp_076800_fifo, Sp_076900_spkg, Sp_076910_kgxq, Sp_076990_qkjx, Sp_077000_ewjd,
Sp_077030_crpg, Sp_077150_ssmf, Sp_077420_hpqe, Sp_077430_dcna, Sp_077460_fsgj, Sp_077510_qefy, Sp_077550_yisi, Sp_077640_fdcd, Sp_077680_cuhd, Sp_077690_ufcn, Sp_077710_wsnm, Sp_077730_eqpc, Sp_077820_wwkk, Sp_077830_kxox, Sp_077850_qfeo, Sp_078010_dpow, Sp_078260_mmny, Sp_078430_ccwd, Sp_078450_cmii, Sp_078500_getw, Sp_078520_nryj, Sp_078560_zsha, Sp_078590_xwso, Sp_078600_pppd, Sp_078610_ziqg,
Sp_078690_qrtz, Sp_078700_aiia, Sp_078710_qmph, Sp_078720_pjwq, Sp_078890_ahzz, Sp_078900_gpnd, Sp_078930_dixg, Sp_078940_shek, Sp_078970_qmii, Sp_078990_tykx, Sp_079070_pcnt, Sp_079090_qcak, Sp_079100_fopd, Sp_079130_sngj, Sp_079150_uwua, Sp_079180_fpdg, Sp_079210_ehxz, Sp_079240_inzw, Sp_079310_kosa, Sp_079320_jfme, Sp_079361z2754, Sp_079400_kktc, Sp_079540_wjks, Sp_079580_zhwh, Sp_079640_ygyx,
Sp_079650_adqy, Sp_079660_arxw, Sp_079670_xtwf, Sp_079721z2765, Sp_079730_rtww, Sp_079760_trdd, Sp_079820_rpgn, Sp_079840_xqus, Sp_079880_nwyj, Sp_079890_rfen, Sp_079950_sjfz, Sp_080210_sqai, Sp_080240_hwcy, Sp_080250_frhe, Sp_080300_qmhe, Sp_080341z2789, Sp_080341z2792, Sp_080351z2793, Sp_080360_wsmc, Sp_080410_hpqw, Sp_080440_xyfo, Sp_080490_rrwp, Sp_080540_hdqo, Sp_080550_nsnz, Sp_080560_hncm,
Sp_080580_igef, Sp_080660_egdm, Sp_080740_ftmt, Sp_080800_rfch, Sp_080821z2821, Sp_080900_wmxk, Sp_080930_sjof, Sp_080990_cdsz, Sp_081000_gwez, Sp_081010_gkdd, Sp_081020_eefa, Sp_081040_gnoq, Sp_081050_yyoa, Sp_081051z2833, Sp_081101z2834, Sp_081140_nnhh, Sp_081210_rnzd, Sp_081240_imxh, Sp_081250_runq, Sp_081310_xnsm, Sp_081340_gimh, Sp_081350_qsen, Sp_081431z2844, Sp_081530_scku, Sp_081601z2865,
Sp_081670_zhgt, Sp_081770_wmzp, Sp_081791z2890, Sp_081850_emgj, Sp_081890_cdha, Sp_081900_gyfp, Sp_081950_toak, Sp_082030_kwei, Sp_082040_dshy, Sp_082060_uicj, Sp_082080_mcir, Sp_082101z2894, Sp_082111z2897, Sp_082120_fduq, Sp_082190_udsy, Sp_082210_ppiw, Sp_082290_jhgr, Sp_082320_uuzw, Sp_082330_issp, Sp_082520_uijj, Sp_082540_rpzs, Sp_082591z2908, Sp_082600_rwun, Sp_082640_zijz, Sp_082670_gaee,
Sp_082690_qaiz, Sp_082730_soqj, Sp_082740_agwu, Sp_082770_zfhh, Sp_082790_jhge, Sp_082860_ctsq, Sp_082880_ujgq, Sp_082910_koog, Sp_082931z2922, Sp_082970_tddx, Sp_082980_pxep, Sp_083060_ejud, Sp_083070_mwgu, Sp_083080_jcfu, Sp_083140_magr, Sp_083150_odzd, Sp_083250_khdt, Sp_083260_kpyo, Sp_083310_zgxd, Sp_083430_mfcf, Sp_083460_ezms, Sp_083530_gyrt, Sp_083541z2976, Sp_083571z2977, Sp_083600_yszm,
Sp_083680_gwdy, Sp_083730_xeck, Sp_083770_occj, Sp_083870_fzku, Sp_083890_ccxs, Sp_084060_yiuy, Sp_084150_wstt, Sp_084180_ohuk, Sp_084320_cqpj, Sp_084340_hoye, Sp_084350_ngjd, Sp_084420_okpf, Sp_084430_rydi, Sp_084581z2994, Sp_084620_wiim, Sp_084680_tfpt, Sp_084720_kpfu, Sp_084730_zicc, Sp_084740_dkpt, Sp_084741z2998, Sp_084741z2999, Sp_084800_sqmq, Sp_084820_cqxg, Sp_084930_mini, Sp_084951z3006,
Sp_084990_ghha, Sp_085010_jwpw, Sp_085040_emok, Sp_085050_uqzq, Sp_085140_guek, Sp_085180_zjok, Sp_085250_rzgq, Sp_085260_jryn, Sp_085280_uxwe, Sp_085320_zfxr, Sp_085380_qrnz, Sp_085390_raxs, Sp_085400_xghc, Sp_085420_cxcf, Sp_085451z3021, Sp_085550_jxdn, Sp_085591z3029, Sp_085621z3030, Sp_085630_fshk, Sp_085691z3032, Sp_085710_ehhw, Sp_085730_nzds, Sp_085750_fcty, Sp_085780_dnxh, Sp_085900_tyfw,
Sp_085901z3045, Sp_086011z3058, Sp_086050_pupc, Sp_086090_yaqk, Sp_086120_ytdf, Sp_086180_mzun, Sp_086240_tgjx, Sp_086260_dsgf, Sp_086290_hkkq, Sp_086340_opap, Sp_086350_wggi, Sp_086370_xkiw, Sp_086440_hpsg, Sp_086450_uasc, Sp_086510_tjgw, Sp_086540_dqsp, Sp_086590_zcdp, Sp_086750_wfno, Sp_086770_dase, Sp_086780_wqjj, Sp_086890_iamo, Sp_086960_eyrn, Sp_087000_usri, Sp_087040_qeaj, Sp_087060_teoz,
Sp_087070_jozj, Sp_087130_tcqj, Sp_087140_gzjq, Sp_087150_qgei, Sp_087151z3089, Sp_087220_ogph, Sp_087240_sodh, Sp_087440_cndx, Sp_087480_dryq, Sp_087500_yzpr, Sp_087510_gkqg, Sp_087530_pein, Sp_087550_arin, Sp_087700_ojen, Sp_087730_kqtx, Sp_087740_xjmw, Sp_087780_requ, Sp_087781z3103, Sp_087800_resx, Sp_087820_zwzg, Sp_088020_turr, Sp_088050_sdin, Sp_088110_anou, Sp_088120_jtjn, Sp_088130_qukj,
Sp_088190_awzy, Sp_088260_fnaf, Sp_088351z3118, Sp_088450_jqxr, Sp_088460_xepw, Sp_088511z3129, Sp_088520_dwae, Sp_088530_wpzu, Sp_088710_ujcp, Sp_088780_wujx, Sp_088810_tswu, Sp_088880_uogk, Sp_088920_hnhk, Sp_088980_jsyo, Sp_089080_ymyx, Sp_089170_coeu, Sp_089290_gogx, Sp_089291z3140, Sp_089300_mepf, Sp_089370_kxth, Sp_089600_kyqd, Sp_089610_jihi, Sp_089670_ongz, Sp_089680_dkut, Sp_089710_cfzr,
Sp_089720_mgkn, Sp_089800_tdgp, Sp_089810_hyff, Sp_089931z3162, Sp_089981z3164, Sp_090020_afhm, Sp_090070_ddgc, Sp_090130_oqtc, Sp_090160_noes, Sp_090170_ztsd, Sp_090260_iazj, Sp_090290_deht, Sp_090400_jcre, Sp_090420_phes, Sp_090430_rhtn, Sp_090441z3184, Sp_090450_azqr, Sp_090520_wziz, Sp_090600_qecz, Sp_090610_fxuo, Sp_090880_dhzp, Sp_090910_jdid, Sp_090920_drpq, Sp_091051z3229, Sp_091070_ttqe,
Sp_091080_ngda, Sp_091100_firh, Sp_091160_ruoa, Sp_091291z3236, Sp_091410_aupx, Sp_091500_ezqg, Sp_091560_torw, Sp_091570_enws, Sp_091650_orig, Sp_091680_umyg, Sp_091700_omhy, Sp_091760_ugoo, Sp_091850_ptre, Sp_091860_athj, Sp_091870_hfch, Sp_091900_xkyi, Sp_091910_sssq, Sp_091930_uham, Sp_091940_decc, Sp_091960_zwdt, Sp_091961z3252, Sp_091970_kxio, Sp_091980_pzrf, Sp_092050_yuwu, Sp_092080_mhwt,
Sp_092110_zeai, Sp_092120_rdqj, Sp_092150_dhsp, Sp_092260_chtu, Sp_092311z3268, Sp_092320_edrw, Sp_092410_nkrm, Sp_092470_aejq, Sp_092510_ozzh, Sp_092550_uwxy, Sp_092580_czen, Sp_092670_yoxf, Sp_092730_mrnd, Sp_092740_qnad, Sp_092820_zeso, Sp_092830_coez, Sp_092851z3316, Sp_092920_hscq, Sp_092950_kwdz, Sp_092951z3318, Sp_092990_jwcp, Sp_093010_ffqj, Sp_093031z3325, Sp_093050_pwuo, Sp_093140_ewfq,
Sp_093240_chfx, Sp_093250_drtt, Sp_093290_ogtn, Sp_093310_zgan, Sp_093330_mzts, Sp_093340_srfg, Sp_093430_kmyr, Sp_093480_osup, Sp_093530_uame, Sp_093550_inur, Sp_093630_nfsz, Sp_093660_jrih, Sp_093691z3355, Sp_093700_wwof, Sp_093710_rjnc, Sp_093730_qcpi, Sp_093750_cooo, Sp_093760_hjzs, Sp_093780_xszf, Sp_093800_czse, Sp_093890_mywa, Sp_093960_uimr, Sp_093970_dwqg, Sp_093990_sont, Sp_094050_htue,
Sp_094090_guao, Sp_094120_ffny, Sp_094140_ykyj, Sp_094190_wqjg, Sp_094200_rgds, Sp_094240_ohfe, Sp_094330_jqks, Sp_094390_tjfw, Sp_094430_hjkw, Sp_094450_sncr, Sp_094480_jsmt, Sp_094540_fwah, Sp_094541z3385, Sp_094600_ngrt, Sp_094630_xhhn, Sp_094730_awsk, Sp_094820_npdq, Sp_094860_cxft, Sp_094890_amdx, Sp_094920_psfx, Sp_094950_nksa, Sp_094971z3393, Sp_095050_pozp, Sp_095080_uisg, Sp_095130_iuwh,
Sp_095511z3414, Sp_095511z3416, Sp_095550_khyq, Sp_095560_xhzc, Sp_095660_winy, Sp_095720_wstp, Sp_095840_iuti, Sp_095910_copi, Sp_095940_fqfc, Sp_095950_sruc, Sp_095990_jntx, Sp_096080_jccu, Sp_096140_szfd, Sp_096190_geci, Sp_096210_hpjc, Sp_096350_ryko, Sp_096361z3442, Sp_096400_wtuh, Sp_096450_kzik, Sp_096470_nxmt, Sp_096490_hixp, Sp_096500_ahnm, Sp_096551z3451, Sp_096600_diuo, Sp_096721z3457,
Sp_096730_kwcz, Sp_096830_xwgz, Sp_096860_zftn, Sp_096900_enci, Sp_096970_nqck, Sp_096991z3482, Sp_097000_ahyn, Sp_097040_pdrw, Sp_097050_rxdn, Sp_097051z3489, Sp_097060_uoae, Sp_097080_yyoe, Sp_097081z3491, Sp_097170_ndmh, Sp_097280_sxre, Sp_097320_rfey, Sp_097460_pwkr, Sp_097470_gokc, Sp_097480_pwmr, Sp_097500_gzet, Sp_097580_kxgc, Sp_097590_megw, Sp_097600_erjc, Sp_097620_cmja, Sp_097650_cyaa,
Sp_097730_fhza, Sp_097750_nznd, Sp_097751z3513, Sp_097761z3514, Sp_097840_txih, Sp_097850_thwx, Sp_097910_nesr, Sp_097940_mhgu, Sp_097950_ygoq, Sp_098051z3525, Sp_098070_couj, Sp_098100_aisp, Sp_098160_foey, Sp_098191z3528, Sp_098200_wnzk, Sp_098231z3533, Sp_098240_aish, Sp_098260_fzqo, Sp_098310_sjnz, Sp_098320_pddo, Sp_098340_fett, Sp_098350_opus, Sp_098360_moop, Sp_098370_mugh, Sp_098410_wsyo,
Sp_098490_qzsd, Sp_098500_tquf, Sp_098510_sojg, Sp_098530_sims, Sp_098550_xwch, Sp_098580_jwkj, Sp_098611z3554, Sp_098620_uwzj, Sp_098621z3557, Sp_098690_xfxk, Sp_098711z3561, Sp_098711z3562, Sp_098760_dsih, Sp_098791z3570, Sp_098800_ideh, Sp_098840_tdxc, Sp_098890_fhrn, Sp_098970_smrq, Sp_099000_xfxz, Sp_099040_fyqi, Sp_099060_qwhu, Sp_099080_miwo, Sp_099120_hzdy, Sp_099190_kdyt, Sp_099200_enpz,
Sp_099210_wmtp, Sp_099220_nnfd, Sp_099250_ermr, Sp_099310_kxha, Sp_099370_juto, Sp_099460_igiq, Sp_099461z3596, Sp_099500_zzsu, Sp_099501z3597, Sp_099511z3601, Sp_099560_kdut, Sp_099670_emqw, Sp_099710_djpr, Sp_099740_assk, Sp_099760_ftym, Sp_099861z3606, Sp_099930_hpuj, Sp_099961z3612, Sp_100070_xgoy, Sp_100090_nptc, Sp_100110_fhgz, Sp_100120_hrea, Sp_100130_hsqu, Sp_100190_jdem, Sp_100210_htwt,
Sp_100320_khfz, Sp_100351z3624, Sp_100470_zico, Sp_100500_tdfn, Sp_100510_fgkr, Sp_100520_kddt, Sp_100530_woqq, Sp_100540_uuhh, Sp_100560_fjjf, Sp_100601z3632, Sp_100680_rjtn, Sp_100690_uwqt, Sp_100700_rtny, Sp_100720_riws, Sp_100740_tugr, Sp_100781z3651, Sp_100840_hcdr, Sp_100920_mdgo, Sp_100950_defk, Sp_100951z3655, Sp_100960_wkam, Sp_100970_gezh, Sp_100981z3659, Sp_101020_qqhd, Sp_101040_qsjo,
Sp_101071z3660, Sp_101131z3665, Sp_101191z3667, Sp_101200_xoot, Sp_101201z3668, Sp_101231z3669, Sp_101240_mrqz, Sp_101330_nngz, Sp_101340_cdaw, Sp_101350_djtq, Sp_101360_cwuq, Sp_101370_qdyw, Sp_101480_sqwo, Sp_101590_doje, Sp_101611z3681, Sp_101640_kkds, Sp_101700_nkis, Sp_101730_uuss, Sp_101811z3693, Sp_101910_oxei, Sp_102011z3696, Sp_102050_pgmd, Sp_102180_wdtj, Sp_102230_zpfq, Sp_102361z3707,
Sp_102500_ntna, Sp_102540_rwcz, Sp_102550_qzuq, Sp_102640_sprc, Sp_102730_uexw, Sp_102800_xfex, Sp_102870_ognx, Sp_102871z3727, Sp_102890_puhr, Sp_102941z3730, Sp_103060_kxsy, Sp_103130_jckz, Sp_103211z3741, Sp_103220_fidh, Sp_103290_pawi, Sp_103350_hyto, Sp_103360_wtjc, Sp_103500_szjy, Sp_103600_ptny, Sp_103670_ddcy, Sp_103690_ddzw, Sp_103740_qrrz, Sp_103750_ddtx, Sp_103800_yxsu, Sp_103840_xgfa,
Sp_103930_jftx, Sp_103950_dxed, Sp_103951z3771, Sp_103970_utxf, Sp_103990_fyze, Sp_104040_aiuz, Sp_104060_pzio, Sp_104070_jaja, Sp_104110_ukrt, Sp_104130_dtzf, Sp_104320_safu, Sp_104380_perg, Sp_104420_tfgg, Sp_104480_zfnu, Sp_104520_qipm, Sp_104610_qsja, Sp_104640_ccrh, Sp_104670_zjyi, Sp_104710_rdpq, Sp_104720_qane, Sp_104730_tqqk, Sp_104780_rkym, Sp_104781z3791, Sp_104820_frca, Sp_104860_zqyq,
Sp_104920_qfgr, Sp_104940_ercp, Sp_105090_wtxq, Sp_105101z3807, Sp_105171z3813, Sp_105231z3817, Sp_105300_fazg, Sp_105310_rtnd, Sp_105490_sczg, Sp_105510_ogfk, Sp_105600_htde, Sp_105640_soni, Sp_105740_zfut, Sp_105850_nwow, Sp_105980_gftg, Sp_106060_rydh, Sp_106130_syqe, Sp_106160_oryd, Sp_106190_sdhr, Sp_106240_kgmy, Sp_106280_aywm, Sp_106310_yfnn, Sp_106331z3843, Sp_106331z3844, Sp_106480_xuck,
Sp_106500_kion, Sp_106520_tney, Sp_106580_dzhx, Sp_106590_ftjm, Sp_106640_tzhr, Sp_106671z3860, Sp_106681z3862, Sp_106690_oiiz, Sp_106700_ahhk, Sp_106780_daqm, Sp_106800_yksq, Sp_106840_iftm, Sp_106870_iute, Sp_106871z3868, Sp_106881z3869, Sp_106940_gwau, Sp_107010_iqpe, Sp_107040_oonn, Sp_107070_supy, Sp_107100_nqna, Sp_107111z3877, Sp_107140_wido, Sp_107170_efxo, Sp_107171z3890, Sp_107220_acyy,
Sp_107260_rhdu, Sp_107261z3934, Sp_107261z3948, Sp_107320_tacc, Sp_107330_kuud, Sp_107340_aapo, Sp_107360_xjej, Sp_107390_xcmi, Sp_107410_ucwr, Sp_107420_hdnm, Sp_107431z3962, Sp_107440_drmu, Sp_107530_efyk, Sp_107550_oryn, Sp_107570_dneh, Sp_107580_auxi, Sp_107680_ctwu, Sp_107780_ggtg, Sp_107790_doig, Sp_107820_eykt, Sp_107851z3971, Sp_107910_hcjo, Sp_107940_xpqm, Sp_107950_dyex, Sp_108010_etfs,
Sp_108070_jkga, Sp_108100_erfo, Sp_108120_yrqd, Sp_108150_pyju, Sp_108170_qwce, Sp_108190_idho, Sp_108230_znmi, Sp_108250_ppnu, Sp_108280_thfz, Sp_108300_ggyc, Sp_108331z4010, Sp_108370_teay, Sp_108400_zanj, Sp_108511z4021, Sp_108530_tqyj, Sp_108580_oasi, Sp_108690_zzkh, Sp_108830_hyuc, Sp_108850_fmsw, Sp_108881z4042, Sp_108900_orix, Sp_108940_anyc, Sp_109090_nszn, Sp_109110_fmgm, Sp_109230_xdys,
Sp_109241z4054, Sp_109370_tizm, Sp_109380_faao, Sp_109400_ngan, Sp_109430_qsjr, Sp_109450_dagc, Sp_109451z4069, Sp_109540_onqo, Sp_109550_ftcg, Sp_109551z4075, Sp_109571z4080, Sp_109580_kihe, Sp_109600_ecdr, Sp_109601z4082, Sp_109700_rwgk, Sp_109710_fhsh, Sp_109830_says, Sp_109840_wtzj, Sp_109890_iffq, Sp_109920_qkac, Sp_110010_sguf, Sp_110020_oqyg, Sp_110040_agzy, Sp_110150_arje, Sp_110160_tisc,
Sp_110230_essf, Sp_110330_dpmd, Sp_110580_qepk, Sp_110591z4122, Sp_110660_ynxy, Sp_110880_aptz, Sp_110930_hzuo, Sp_110960_cxmc, Sp_110980_agia, Sp_111020_feua, Sp_111080_kkac, Sp_111140_nmmz, Sp_111150_majo, Sp_111240_kymd, Sp_111241z4178, Sp_111270_hwee, Sp_111281z4179, Sp_111330_gtxi, Sp_111340_mopw, Sp_111360_enex, Sp_111390_dnnq, Sp_111440_ujnx, Sp_111450_unxe, Sp_111470_unkk, Sp_111500_pcwo,
Sp_111550_ormc, Sp_111580_xngn, Sp_111640_tmsu, Sp_111660_oyae, Sp_111670_dzzk, Sp_111760_txyq, Sp_111790_hcqp, Sp_111800_fumr, Sp_111840_znij, Sp_111850_orhn, Sp_111930_sntp, Sp_111960_uieg, Sp_111970_resw, Sp_112010_xtjy, Sp_112040_ygze, Sp_112050_jnmu, Sp_112120_yjqw, Sp_112170_uidn, Sp_112180_zgng, Sp_112200_ngun, Sp_112210_cyhg, Sp_112211z4234, Sp_112220_jzck, Sp_112241z4237, Sp_112260_mnmk,
Sp_112300_qxar, Sp_112350_orkq, Sp_112380_ogiq, Sp_112500_gpmg, Sp_112560_upqa, Sp_112571z4261, Sp_112571z4262, Sp_112630_agwe, Sp_112631z4271, Sp_112650_shug, Sp_112670_zyfg, Sp_112680_fkwa, Sp_112860_ogmf, Sp_112880_awsp, Sp_112891z4280, Sp_112900_htfa, Sp_112910_ifpg, Sp_112931z4286, Sp_113020_udyh, Sp_113040_todq, Sp_113050_fieh, Sp_113070_etai, Sp_113080_igym, Sp_113171z4295, Sp_113200_cqda,
Sp_113211z4298, Sp_113230_gecx, Sp_113290_mqmf, Sp_113300_iifd, Sp_113371z4307, Sp_113440_chxn, Sp_113540_japs, Sp_113610_ikjp, Sp_113620_pasq, Sp_113650_cdgo, Sp_113680_cefw, Sp_113751z4321, Sp_113810_oahk, Sp_113850_wxmz, Sp_113880_geqh, Sp_113931z4323, Sp_113941z4326, Sp_113950_ukgh, Sp_113960_ejjk, Sp_114061z4328, Sp_114070_wyan, Sp_114080_otsd, Sp_114110_jfru, Sp_114120_ohxf, Sp_114260_fdxd,
Sp_114280_igrk, Sp_114320_ujzh, Sp_114330_fgzz, Sp_114380_nmyu, Sp_114410_qyok, Sp_114440_pipj, Sp_114470_msce, Sp_114490_nfoo, Sp_114511z4348, Sp_114660_oypw, Sp_114680_uppe, Sp_114721z4356, Sp_114731z4360, Sp_114731z4361, Sp_114750_fnki, Sp_114810_ejun, Sp_114820_izqp, Sp_114850_eygm, Sp_114880_ajoo, Sp_114910_cded, Sp_114920_omtz, Sp_114980_rxoy, Sp_115070_wkmp, Sp_115120_pxcs, Sp_115280_sysi,
Sp_115350_tuto, Sp_115440_jcgt, Sp_115480_rhhz, Sp_115520_ycip, Sp_115580_edit, Sp_115601z4403, Sp_115630_tzti, Sp_115640_twmn, Sp_115690_rwep, Sp_115760_hjrn, Sp_115840_qhad, Sp_115910_aqde, Sp_116070_tsww, Sp_116090_udts, Sp_116141z4417, Sp_116210_xnuh, Sp_116230_xspj, Sp_116321z4420, Sp_116410_qfyx, Sp_116450_raxz, Sp_116520_ncmy, Sp_116550_cqfr, Sp_116710_ptdd, Sp_116770_jzyt, Sp_116800_mxdp,
Sp_116850_ajsm, Sp_116890_qhxh, Sp_116930_qxzg, Sp_116941z4454, Sp_117010_hejy, Sp_117041z4461, Sp_117050_ddzp, Sp_117090_ztsk, Sp_117100_ogmw, Sp_117140_kwfo, Sp_117160_pete, Sp_117220_dfsc, Sp_117380_hweh, Sp_117430_fgtx, Sp_117480_yakg, Sp_117490_wiii, Sp_117500_uwgs, Sp_117550_para, Sp_117590_exud, Sp_117600_uffo, Sp_117660_nyhg, Sp_117700_jczg, Sp_117711z4480, Sp_117780_dsah, Sp_117790_whqy,
Sp_117800_sfon, Sp_117811z4482, Sp_117840_nina, Sp_117880_adfp, Sp_117910_dfwo, Sp_117950_tkyd, Sp_117961z4492, Sp_117961z4493, Sp_118010_dhfn, Sp_118060_xicc, Sp_118140_mirn, Sp_118180_jezz, Sp_118240_drge, Sp_118270_egzd, Sp_118280_mgar, Sp_118350_ahaq, Sp_118390_tpsd, Sp_118471z4513, Sp_118530_fefy, Sp_118540_mafx, Sp_118580_jikn, Sp_118700_tfwy, Sp_118830_rhww, Sp_119000_usfu, Sp_119021z4520,
Sp_119080_djcr, Sp_119090_mmzn, Sp_119180_scan, Sp_119200_ujph, Sp_119220_rocq, Sp_119230_rfqm, Sp_119340_ezrz, Sp_119410_qnct, Sp_119430_qohq, Sp_119440_pgfh, Sp_119480_cxqc, Sp_119500_itai, Sp_119650_exzu, Sp_119660_okwf, Sp_119690_rgcx, Sp_119740_giyx, Sp_119751z4556, Sp_119900_wsxp, Sp_119980_wtgf, Sp_120000_pzue, Sp_120010_jqfr, Sp_120021z4568, Sp_120070_dtas, Sp_120100_dyui, Sp_120131z4572,
Sp_120150_xhjo, Sp_120240_wwkm, Sp_120410_akue, Sp_120420_uxwj, Sp_120460_ummn, Sp_120510_zznh, Sp_120540_rwnz, Sp_120550_jjie, Sp_120591z4592, Sp_120620_hgom, Sp_120630_kyxx, Sp_120710_fxkz, Sp_120740_gkwk, Sp_120800_gaum, Sp_120820_pqwt, Sp_120910_fchs, Sp_120940_tnkd, Sp_121000_ftug, Sp_121010_ojrs, Sp_121050_dung, Sp_121080_thqu, Sp_121130_xwit, Sp_121190_ouox, Sp_121280_ycrx, Sp_121400_xyhw,
Sp_121420_npjq, Sp_121440_sxhf, Sp_121460_jegf, Sp_121510_wtea, Sp_121550_jwro, Sp_121570_kyyp, Sp_121620_ikwf, Sp_121640_wusi, Sp_121650_zwed, Sp_121681z4616, Sp_121710_uhiy, Sp_121730_ewts, Sp_121760_weju, Sp_121840_fzwd, Sp_121860_gowu, Sp_122040_yiws, Sp_122061z4627, Sp_122070_ecfu, Sp_122091z4629, Sp_122100_ugkr, Sp_122120_opgm, Sp_122150_uzgf, Sp_122180_urkc, Sp_122220_andk, Sp_122251z4637,
Sp_122251z4639, Sp_122280_atkw, Sp_122320_wifm, Sp_122360_dtqq, Sp_122410_foiy, Sp_122511z4651, Sp_122580_gdxx, Sp_122630_wndz, Sp_122690_sudu, Sp_122700_knyk, Sp_122710_nxua, Sp_122800_qcss, Sp_122840_hdnd, Sp_122910_odmf, Sp_122920_cxtc, Sp_122960_mqcz, Sp_122990_eues, Sp_123010_zngm, Sp_123020_qkdw, Sp_123060_furf, Sp_123070_uudr, Sp_123150_yrsc, Sp_123250_tkjd, Sp_123280_wuqf, Sp_123310_nyzo,
Sp_123350_gdgu, Sp_123460_yads, Sp_123480_yoww, Sp_123670_arqa, Sp_123680_yqam, Sp_123810_twmu, Sp_123850_xkxm, Sp_124050_tkdo, Sp_124070_pfow, Sp_124080_cxau, Sp_124150_fzgj, Sp_124290_qryi, Sp_124310_jtkp, Sp_124320_mkxg, Sp_124340_pqut, Sp_124380_megg, Sp_124381z4707, Sp_124420_nxsk, Sp_124510_qtir, Sp_124580_ciwe, Sp_124600_suxx, Sp_124611z4721, Sp_124700_prtp, Sp_124750_mwcf, Sp_124790_idzk,
Sp_124800_ecyg, Sp_124810_yoik, Sp_124820_sixf, Sp_124950_uiuq, Sp_124990_sqjh, Sp_125000_iofx, Sp_125060_fckx, Sp_125080_sinw, Sp_125100_ecrz, Sp_125131z4733, Sp_125160_wksq, Sp_125170_eezi, Sp_125250_itzp, Sp_125320_tokg, Sp_125420_nham, Sp_125440_indc, Sp_125490_npra, Sp_125510_edeh, Sp_125511z4749, Sp_125571z4753, Sp_125620_sdzx, Sp_125640_hctj, Sp_125641z4760, Sp_125750_jhjy, Sp_125760_aumf,
Sp_125790_mdyp, Sp_125860_grjm, Sp_125880_azsk, Sp_125910_jyie, Sp_126040_zsog, Sp_126050_udqo, Sp_126060_itqi, Sp_126110_qkqu, Sp_126190_tcgm, Sp_126220_goei, Sp_126320_yfkn, Sp_126330_ypqg, Sp_126390_geoo, Sp_126400_qrzh, Sp_126440_yhfo, Sp_126471z4804, Sp_126500_ajzp, Sp_126540_yknd, Sp_126670_qhsw, Sp_126680_txtz, Sp_126681z4810, Sp_126780_afxu, Sp_126810_dtdr, Sp_126820_ctix, Sp_126910_iiam,
Sp_127020_qwyy, Sp_127040_gppj, Sp_127050_tdxa, Sp_127060_fswk, Sp_127140_amku, Sp_127181z4833, Sp_127230_uqte, Sp_127260_qasz, Sp_127261z4834, Sp_127310_gpid, Sp_127350_fkgd, Sp_127400_ohom, Sp_127410_uzjc, Sp_127500_ntro, Sp_127540_qqae, Sp_127650_nrid, Sp_127750_dfof, Sp_127780_eerh, Sp_127791z4862, Sp_127791z4863, Sp_128150_hffd, Sp_128160_nrqt, Sp_128240_yaix, Sp_128251z4875, Sp_128270_mifq,
Sp_128300_onxz, Sp_128340_jksw, Sp_128370_cqhp, Sp_128400_snaz, Sp_128500_rsek, Sp_128520_ccnu, Sp_128600_qqdu, Sp_128660_fody, Sp_128670_kjds, Sp_128700_dopc, Sp_128740_awqh, Sp_128820_akhz, Sp_128860_dptg, Sp_128890_koos, Sp_128910_ofcm, Sp_128930_zxes, Sp_128980_gkjd, Sp_129001z4907, Sp_129050_sdys, Sp_129070_umqo, Sp_129140_ifje, Sp_129300_dpih, Sp_129380_nkfi, Sp_129430_ckye, Sp_129450_xnwy,
Sp_129580_ithw, Sp_129590_ygxx, Sp_129650_zhot, Sp_129730_goru, Sp_129771z4940, Sp_129780_mqqe, Sp_129810_xwxh, Sp_129820_osso, Sp_129830_ftej, Sp_129850_etam, Sp_129900_duru, Sp_129961z4944, Sp_129961z4945, Sp_129970_tnft, Sp_130030_jufg, Sp_130041z4948, Sp_130060_scqo, Sp_130080_ronh, Sp_130081z4949, Sp_130110_cnzs, Sp_130120_mknp, Sp_130130_hccx, Sp_130220_kdkt, Sp_130290_guxa, Sp_130330_tsop,
Sp_130490_jfzi, Sp_130540_grkd, Sp_130650_epkq, Sp_130670_nnsj, Sp_130690_agsr, Sp_130700_pasz, Sp_130810_uxhw, Sp_130880_gkqj, Sp_130900_cgke, Sp_130920_unoq, Sp_130921z4983, Sp_130951z4984, Sp_130990_pjrm, Sp_131040_omhg, Sp_131071z4992, Sp_131110_egrp, Sp_131141z4996, Sp_131200_inri, Sp_131240_gwii, Sp_131330_pwyu, Sp_131360_doyg, Sp_131400_iswq, Sp_131540_ypwt, Sp_131580_yrmf, Sp_131670_weja,
Sp_131870_cuad, Sp_131960_iyyr, Sp_132050_gwqs, Sp_132081z5036, Sp_132081z5037, Sp_132131z5039, Sp_132190_fhmy, Sp_132240_hndf, Sp_132410_qghf, Sp_132420_qoia, Sp_132430_hent, Sp_132470_dteq, Sp_132510_stum, Sp_132520_hogn, Sp_132531z5052, Sp_132550_uein, Sp_132580_ksmj, Sp_132590_yjgf, Sp_132720_ermf, Sp_132721z5059, Sp_132740_kntk, Sp_132760_iygd, Sp_132830_pyxr, Sp_132860_uacr, Sp_132930_yeqp,
Sp_132980_gqhq, Sp_133000_ckca, Sp_133030_fkam, Sp_133051z5074, Sp_133080_xgkz, Sp_133090_xaye, Sp_133160_hmxi, Sp_133170_ormu, Sp_133240_hqnu, Sp_133270_isad, Sp_133321z5090, Sp_133350_cexk, Sp_133380_ryiq, Sp_133420_pzmy, Sp_133530_umkw, Sp_133610_ndak, Sp_133640_gdse, Sp_133730_dujk, Sp_133740_fanq, Sp_133790_ejhg, Sp_133890_wxdc, Sp_133930_fagx, Sp_133940_qtwx, Sp_133990_fywt, Sp_134010_sgxd,
Sp_134040_ztgy, Sp_134050_cxax, Sp_134060_yycr, Sp_134080_qqoi, Sp_134090_hsxa, Sp_134130_zacg, Sp_134221z5130, Sp_134240_azpm, Sp_134270_jjnp, Sp_134280_dxht, Sp_134350_yqco, Sp_134400_ttfn, Sp_134490_gtpd, Sp_134530_wxzr, Sp_134540_grnq, Sp_134660_zqfg, Sp_134700_dxur, Sp_134720_uuxp, Sp_134850_udxp, Sp_134900_ksys, Sp_134920_hygk, Sp_134971z5147, Sp_135000_wcco, Sp_135300_mzie, Sp_135370_suge,
Sp_135380_jduw, Sp_135390_aamj, Sp_135430_etka, Sp_135460_mmfz, Sp_135490_tcfw, Sp_135530_zhgh, Sp_135540_wuif, Sp_135550_cusi, Sp_135630_rzks, Sp_135670_kuxa, Sp_135690_shns, Sp_135720_fkgr, Sp_135740_nout, Sp_135800_uiwu, Sp_135801z5174, Sp_135840_jgrn, Sp_135881z5176, Sp_135890_jdtt, Sp_135961z5185, Sp_135980_xjzj, Sp_136010_iymj, Sp_136020_pmdq, Sp_136050_dzjc, Sp_136060_cqxj, Sp_136090_shge,
Sp_136100_asxo, Sp_136110_ygih, Sp_136120_xook, Sp_136190_nrfy, Sp_136320_erck, Sp_136410_ewhe, Sp_136411z5202, Sp_136430_pzot, Sp_136460_ifgx, Sp_136470_sdyc, Sp_136510_fmux, Sp_136531z5211, Sp_136531z5213, Sp_136540_cxet, Sp_136610_ckgg, Sp_136620_nhij, Sp_136631z5218, Sp_136650_fnef, Sp_136700_qjet, Sp_136780_qtdj, Sp_136791z5223, Sp_136800_zyfh, Sp_136810_pddp, Sp_136860_jhjw, Sp_136900_mwee,
Sp_136960_groi, Sp_137140_hwdx, Sp_137180_yqeh, Sp_137191z5247, Sp_137200_eqax, Sp_137230_jwhm, Sp_137240_pirk, Sp_137250_nntk, Sp_137390_mtnq, Sp_137410_nzzi, Sp_137431z5257, Sp_137460_oryc, Sp_137490_zcdn, Sp_137520_edha, Sp_137560_oifj, Sp_137571z5261, Sp_137610_hpwk, Sp_137620_hfsy, Sp_137690_sfcg, Sp_137731z5265, Sp_137770_wpdo, Sp_137780_ixmt, Sp_137810_wxny, Sp_137910_urkj, Sp_137980_enhm,
Sp_138171z5273, Sp_138210_mznw, Sp_138280_fsxd, Sp_138320_oawm, Sp_138350_ysim, Sp_138390_data, Sp_138451z5292, Sp_138560_ymxx, Sp_138570_dtxk, Sp_138620_tjyh, Sp_138640_ximw, Sp_138650_yfms, Sp_138740_tiym, Sp_138770_qoih, Sp_138810_ddcx, Sp_138890_gffd, Sp_138961z5315, Sp_138980_oiyw, Sp_138990_pxco, Sp_139000_hkit, Sp_139150_rxqn, Sp_139221z5324, Sp_139410_gjwd, Sp_139500_owui, Sp_139521z5335,
Sp_139550_wyhe, Sp_139620_unqq, Sp_139650_ipis, Sp_139660_rjuj, Sp_139670_hsqc, Sp_139700_xiou, Sp_139750_qnno, Sp_139770_ohwt, Sp_139840_dtfd, Sp_139860_twrq, Sp_139930_anxo, Sp_139950_smyt, Sp_139960_cjfo, Sp_139981z5363, Sp_140041z5371, Sp_140050_esaa, Sp_140080_tmoc, Sp_140110_hgff, Sp_140111z5383, Sp_140190_feic, Sp_140200_gwti, Sp_140250_owwg, Sp_140350_udcm, Sp_140360_siqu, Sp_140441z5400,
Sp_140441z5404, Sp_140461z5408, Sp_140500_ryiu, Sp_140510_rmrr, Sp_140590_pcst, Sp_140610_uefh, Sp_140680_niez, Sp_140690_kjxx, Sp_140740_yckm, Sp_140760_sruj, Sp_140770_qysu, Sp_140821z5424, Sp_140840_ghqf, Sp_140850_fpsh, Sp_140880_tats, Sp_140910_hyga, Sp_140920_spaz, Sp_140970_pfgh, Sp_140990_pemt, Sp_141030_hqpq, Sp_141090_wdpm, Sp_141140_jepf, Sp_141150_sgtn, Sp_141190_qjoh, Sp_141200_kpwp,
Sp_141210_nttp, Sp_141280_fjqq, Sp_141300_rhdd, Sp_141370_tknu, Sp_141380_igkc, Sp_141410_ptsp, Sp_141420_dwcc, Sp_141470_yxit, Sp_141480_gkpn, Sp_141520_uowm, Sp_141530_hazg, Sp_141550_dcsg, Sp_141570_frie, Sp_141590_nwcf, Sp_141650_ddus, Sp_141680_jttn, Sp_141710_erey, Sp_141711z5457, Sp_141731z5458, Sp_141761z5459, Sp_141850_duue, Sp_141890_gmeg, Sp_141900_zean, Sp_141970_wmro, Sp_142170_steh,
Sp_142190_roze, Sp_142220_tjnn, Sp_142420_izwf, Sp_142461z5484, Sp_142500_hdnt, Sp_142520_wrft, Sp_142650_seid, Sp_142670_iwzg, Sp_142690_ttrh, Sp_142760_aosr, Sp_142780_ticc, Sp_142821z5503, Sp_142830_cdpz, Sp_142840_zuti, Sp_142850_tiiy, Sp_142910_szhz, Sp_142920_jmpn, Sp_143040_zqnj, Sp_143041z5508, Sp_143050_wpao, Sp_143060_ioea, Sp_143070_nreh, Sp_143140_pysm, Sp_143151z5519, Sp_143190_iyxi,
Sp_143210_qprc, Sp_143341z5525, Sp_143350_iymp, Sp_143450_awpy, Sp_143520_thhm, Sp_143570_pccr, Sp_143590_kekt, Sp_143600_yyiw, Sp_143640_xpaq, Sp_143751z5549, Sp_143770_pqgp, Sp_143820_hjdw, Sp_143821z5553, Sp_143870_rwgi, Sp_143880_siin, Sp_143911z5557, Sp_143930_utat, Sp_143940_hoya, Sp_144040_nfiq, Sp_144140_rucw, Sp_144210_pogo, Sp_144230_dqjn, Sp_144240_shwn, Sp_144300_iwrp, Sp_144331z5579,
Sp_144341z5582, Sp_144380_pcti, Sp_144400_anzh, Sp_144440_nuen, Sp_144500_pget, Sp_144550_qete, Sp_144561z5597, Sp_144561z5600, Sp_144570_ohfh, Sp_144590_rgox, Sp_144610_yxzy, Sp_144680_phkc, Sp_144690_tuqz, Sp_144700_mjsr, Sp_144750_kgyu, Sp_144780_zeki, Sp_144840_adpq, Sp_144890_hmgh, Sp_144930_rdxc, Sp_145020_xkqg, Sp_145050_snci, Sp_145070_nigy, Sp_145080_mawz, Sp_145190_eijs, Sp_145271z5635,
Sp_145290_wrpa, Sp_145310_stzw, Sp_145380_jjxy, Sp_145400_cipa, Sp_145410_nkfd, Sp_145440_nqwd, Sp_145470_udsk, Sp_145530_uwyo, Sp_145550_aqxs, Sp_145580_ceos, Sp_145600_frae, Sp_145620_xmrs, Sp_145621z5647, Sp_145630_wzhh, Sp_145640_sxzo, Sp_145671z5650, Sp_145680_xtns, Sp_145691z5652, Sp_145870_pnhm, Sp_145940_pawj, Sp_145980_mkuk, Sp_146010_ajes, Sp_146060_hxqp, Sp_146140_hytj, Sp_146240_sfft,
Sp_146260_uxnz, Sp_146270_izds, Sp_146281z5683, Sp_146320_tode, Sp_146390_roou, Sp_146420_grpn, Sp_146440_ypzn, Sp_146450_cexc, Sp_146470_ymih, Sp_146500_swhr, Sp_146521z5698, Sp_146550_atat, Sp_146560_hfna, Sp_146620_qdgi, Sp_146660_fkwk, Sp_146670_yhtf, Sp_146680_wikc, Sp_146690_wwzo, Sp_146710_akns, Sp_146770_uyis, Sp_146870_difr, Sp_146890_pize, Sp_146910_xoqm, Sp_147040_phcy, Sp_147050_rjhg,
Sp_147070_izwg, Sp_147100_oceg, Sp_147150_ehsq, Sp_147170_jsws, Sp_147210_yfay, Sp_147220_npjk, Sp_147230_cjxj, Sp_147280_qgff, Sp_147300_ndrx, Sp_147301z5739, Sp_147350_hfye, Sp_147380_ugyc, Sp_147390_mncm, Sp_147391z5746, Sp_147411z5747, Sp_147470_tnri, Sp_147510_ykzu, Sp_147591z5757, Sp_147650_hjcs, Sp_147730_wxfa, Sp_147900_hmmw, Sp_147920_ajfi, Sp_147970_hgeh, Sp_147990_ianc, Sp_148090_aknk,
Sp_148131z5769, Sp_148210_yuyx, Sp_148310_siww, Sp_148320_zxus, Sp_148340_ujzd, Sp_148350_usqg, Sp_148360_kyxe, Sp_148390_zpqt, Sp_148410_oqmg, Sp_148430_tqjw, Sp_148510_gtph, Sp_148590_gofh, Sp_148600_qtyy, Sp_148620_skai, Sp_148690_xaog, Sp_148760_dmqx, Sp_148850_poph, Sp_148860_zeio, Sp_148890_cyyf, Sp_148970_rkyg, Sp_148971z5838, Sp_148980_gmnt, Sp_149050_pugj, Sp_149080_zjue, Sp_149100_mndx,
Sp_149180_nwmy, Sp_149210_dxtk, Sp_149231z5857, Sp_149240_kndi, Sp_149250_fski, Sp_149270_iqph, Sp_149300_nozw, Sp_149361z5863, Sp_149370_pzaq, Sp_149411z5864, Sp_149411z5866, Sp_149411z5867, Sp_149420_iuzk, Sp_149451z5871, Sp_149470_atht, Sp_149501z5875, Sp_149590_ayst, Sp_149600_qugj, Sp_149610_swsu, Sp_149740_mimh, Sp_149741z5886, Sp_149741z5887, Sp_149790_kiiq, Sp_149801z5891, Sp_149820_edoq

Regulon: Sp_005840_iyxx targets
